A KEGG organism pathway
Organism: Neodiprion lecontei (redheaded pine sawfly) (Eukaryotes > Animals > Insects > Hymenoptera)
Genes are placed on KEGG's reference pathway by orthology. The organism may not use every step.

Interactions and regulation (reference wiring, genes placed by orthology)
- Key: -> activation, -| inhibition, => induced expression, =| repressed expression, --- binding, -+- dissociation, ..> indirect effect, -/- lost interaction, ... state change.
- 107217623 [ATR] phosphorylates FANCI
- 107227284 [WDR48] -| Fancl
- The complex of Fancl + 107222090 [UBE2T] ubiquitinates FANCI
- the complex of 107220102 [RMI1] + Top3beta/Top3alpha --- RpA-70/RPA2/107220261 [RPA3]
- 107225967 [BRCA2] -> 107220562 [RAD51L2]
- 107225967 [BRCA2] -> spn-A
- 107221391 [FAN1] -> Mlh1

Genes
- 107217623: serine/threonine-protein kinase ATR-like isoform X1 [K06640; EC 2.7.11.1]
- Fancl (107223391): uncharacterized protein LOC107223391 isoform X2 [K10606; EC 2.3.2.27]
- 107227284: WD repeat-containing protein 48 [K15361]
- 107222090: ubiquitin-conjugating enzyme E2 T isoform X2 [K13960; EC 2.3.2.23]
- FANCI (107224444): Fanconi anemia group I protein [K10895]
- 107225967: breast cancer type 2 susceptibility protein homolog isoform X1 [K08775]
- 107220562: DNA repair protein RAD51 homolog 3-like isoform X1 [K10870]
- spn-A (107220595): DNA repair protein RAD51 homolog A [K04482]
- 107221391: fanconi-associated nuclease 1 isoform X1 [K15363; EC 3.1.21.-, 3.1.4.1]
- Mlh1 (107222947): DNA mismatch repair protein Mlh1 isoform X1 [K08734]
- Rev1 (107222492): DNA repair protein REV1 isoform X1 [K03515; EC 2.7.7.-]
- DNApol-eta (107217422): DNApol-eta [K03509; EC 2.7.7.7]
- 107220102: recQ-mediated genome instability protein 1 isoform X1 [K10990]
- Top3beta (107222638): DNA topoisomerase 3-beta-1 [K03165; EC 5.6.2.1]
- Top3alpha (107225594): DNA topoisomerase 3-alpha isoform X2 [K03165; EC 5.6.2.1]
- RpA-70 (107228042): replication protein A 70 kDa DNA-binding subunit [K07466]
- RPA2 (107223855): replication protein A 32 kDa subunit [K10739]
- 107220261: replication protein A 14 kDa subunit [K10740]
- mus81 (107224061): crossover junction endonuclease MUS81 isoform X2 [K08991; EC 3.1.22.-]
- mms4 (107227706): crossover junction endonuclease EME1 isoform X1 [K10882; EC 3.1.22.-]
- mei-9 (107223689): DNA repair endonuclease XPF isoform X1 [K10848; EC 3.1.-.-]
- Ercc1 (107227792): DNA excision repair protein ERCC-1 isoform X1 [K10849]
- slx1 (107219607): structure-specific endonuclease subunit slx1 [K15078; EC 3.6.1.-]

Name of this pathway: Fanconi anemia pathway - Neodiprion lecontei (redheaded pine sawfly)
KEGG pathway nlo03460
Class: Genetic Information Processing > Replication and repair

The Fanconi anemia pathway is required for the efficient repair of damaged DNA, especially interstrand cross-links (ICLs). DNA ICL is directly recognized by FANCM and associated proteins, that recruit the FA core complex. The FA core complex monoubiquitinates FANCD2 and FANCI. The monoubiquitinated FANCD2/FANCI becomes an active form and interacts with a series of DNA repair proteins and facilitates downstream repair pathways. Fanconi anemia is caused by mutations in one of at least 13 FA genes and is characterized by congenital growth abnormalities, bone marrow failure and cancer predisposition.
